Staphylococcus aureus FCFHV36

Carbohydrate-active enzymes of this genome, by CAZy family (locus or protein name [GenBank protein]).
Taxonomy ID: 1280
Lineage: cellular organisms; Bacteria; Bacillati; Bacillota; Bacilli; Caryophanales; Staphylococcaceae; Staphylococcus
Glycoside Hydrolases (GH) in 15 proteins; GlycosylTransferases (GT) in 21 proteins; Polysaccharide Lyases (PL) in 1 proteins; Carbohydrate Esterases (CE) in 2 proteins; Carbohydrate-Binding Modules (CBM) in 6 proteins

GH1
  FCFHV36_0248 (BglA) [AKA98404.1]
  FCFHV36_2117 (LacG) [AKB00264.1]
GH13
  FCFHV36_1348 (MalA) [AKA99499.1]
  FCFHV36_0426 (TreC) [AKA98580.1]
GH32
  FCFHV36_1976 (ScrB) [AKB00123.1]
GH73
  FCFHV36_1713 [AKA99861.1]
  FCFHV36_0902 (AtL) [AKA99053.1]
  FCFHV36_2229 (LytA) [AKB00376.1]
  FCFHV36_1607 [AKA99755.1]
  FCFHV36_2567 [AKB00711.1]
GH170
  FCFHV36_0172 [AKA98328.1]
GHnc
  FCFHV36_1783 [AKA99931.1]
  FCFHV36_2491 (IsaA) [AKB00635.1]
  FCFHV36_1908 [AKB00055.1]
  FCFHV36_2030 (SceD) [AKB00177.1]
GT2
  FCFHV36_2589 (IcaA) [AKB00733.1]
  FCFHV36_0654 [AKA98806.1]
  FCFHV36_0240 [AKA98396.1]
  FCFHV36_2484 [AKB00630.1]
  FCFHV36_0589 (TagX) [AKA98743.1]
GT4
  FCFHV36_1303 [AKA99454.1]
  FCFHV36_0516 [AKA98670.1]
  FCFHV36_2571 [AKB00715.1]
  FCFHV36_0515 [AKA98669.1]
  FCFHV36_0143 (Cap5L) [AKA98299.1]
  FCFHV36_0113 [AKA98269.1]
  FCFHV36_0140 [AKA98296.1]
GT8
  FCFHV36_2570 [AKB00714.1]
GT26
  FCFHV36_0585 (WecG) [AKA98739.1]
GT28
  FCFHV36_0869 (YpfP) [AKA99020.1]
  FCFHV36_1265 (MurG) [AKA99416.1]
GT51
  FCFHV36_1564 (MrcB) [AKA99713.1]
  FCFHV36_1703 (SgtB) [AKA99851.1]
  FCFHV36_1295 (Pbp2) [AKA99446.1]
GT119
  FCFHV36_0961 (FtsW) [AKA99112.1]
  FCFHV36_2019 [AKB00166.1]
PL8
  FCFHV36_2129 (HysA) [AKB00276.1]
CE4
  FCFHV36_2591 (IcaB) [AKB00735.1]
CE9
  FCFHV36_0651 (NagA) [AKA98803.1]
CBM50
  FCFHV36_1095 (LytN) [AKA99246.1]
  FCFHV36_1324 (EbpS) [AKA99475.1]
  FCFHV36_0095 [AKA98251.1]
  FCFHV36_0704 [AKA98856.1]
CBM50+CBM50
  FCFHV36_0614 [AKA98768.1]
CBM50+CBM50+CBM50
  FCFHV36_0416 [AKA98570.1]